Brassinosteroid biosynthesis II

Organism: Setaria viridis
Source: Plant Reactome R-SVI-1119456; GO: brassinosteroid biosynthetic process (GO:0016132)

Inferred computationally, by protein orthology, from the curated rice pathway; names of forms and residue numbers follow that pathway's proteins.

Parent pathway: Hormone signaling, transport, and metabolism

Steps (the source gives no order):

(1) (22alpha)-hydroxy-campest-4-en-3-one+NADPH->(22alpha)-hydroxy-5alpha-campestan-3-one+NADP+
Inputs: (22alpha)-hydroxy-campest-4-en-3-one + NADPH + H+
Outputs: (22alpha)-hydroxy-5alpha-campestan-3-one + NADP+
Compartment: cytosol
Catalysed by: 3-oxo-5-alpha-steroid 4-dehydrogenase, 3-oxo-5-alpha-steroid 4-dehydrogenase activity (EC 1.3.99.5)
Where:
  (22alpha)-hydroxy-campest-4-en-3-one = (22S)-22-hydroxycampest-4-en-3-one
  (22alpha)-hydroxy-5alpha-campestan-3-one = (5alpha,22S,24R)-22-hydroxyergostan-3-one
  3-oxo-5-alpha-steroid 4-dehydrogenase = any of LOC117857573, LOC117857367, Homologues of 3-oxo-5-alpha-steroid 4-dehydrogenase (LOC_OS04G48750.1), Homologues of 3-oxo-5-alpha-steroid 4-dehydrogenase (LOC_OS07G06800.1)
  Homologues of 3-oxo-5-alpha-steroid 4-dehydrogenase (LOC_OS04G48750.1) = any of LOC117863313, LOC117865725
  Homologues of 3-oxo-5-alpha-steroid 4-dehydrogenase (LOC_OS07G06800.1) = any of LOC117845542, LOC117842955, LOC117845547

(2) campest-4-en-3-one+NADPH->(5alpha)-campestan-3-one+NADP+
Inputs: campest-4-en-3-one + NADPH + H+
Outputs: (5alpha)-campestan-3-one + NADP+
Compartment: cytosol
Catalysed by: LOC117857573, oxidoreductase activity, acting on the CH-CH group of donors, NAD or NADP as acceptor (EC 1.3.1)

Genes (7): LOC117842955, LOC117845542, LOC117845547, LOC117857367, LOC117857573, LOC117863313, LOC117865725